Organism: Gimesia benthica. Proteins placed by automatic annotation (unreviewed entries).

Member: preQ1 synthase (EC 1.7.1.13). Genes: queF (F1728_00445, A0A6I6A7Y6)
  7-aminomethyl-7-carbaguanine + 2 NADP(+) = 7-cyano-7-carbaguanine + 2 NADPH + 3 H(+) [RHEA:13409]
Member: tRNA-guanosine(34) preQ1 transglycosylase (EC 2.4.2.29). Genes: tgt (F1728_01945, A0A6I6A652)
  7-aminomethyl-7-carbaguanine + guanosine(34) in tRNA = 7-aminomethyl-7-carbaguanosine(34) in tRNA + guanine [RHEA:24104]
Member: S-adenosylmethionine:tRNA ribosyltransferase-isomerase (EC 2.4.99.17). Genes: queA (F1728_03835, A0A6I6A6Y9)
  7-aminomethyl-7-carbaguanosine(34) in tRNA + S-adenosyl-L-methionine = epoxyqueuosine(34) in tRNA + adenine + L-methionine + 2 H(+) [RHEA:32155]

Pathway: tRNA-queuosine biosynthesis (trna modification) in Gimesia benthica.
